RNA polymerase - Cylindrospermum stagnale
KEGG pathway csg03020
Organism: Cylindrospermum stagnale (Prokaryotes > Bacteria > Cyanobacteriota > Cylindrospermum)
Derived from the reference map by orthology, which does not show that the pathway is active here.
Class: Genetic Information Processing > Transcription

Genes:
  Cylst_5246: DNA-directed RNA polymerase subunit beta [K03043; EC 2.7.7.6]
  Cylst_5169: DNA-directed RNA polymerase subunit beta' [K03046; EC 2.7.7.6]
  Cylst_5170: DNA-directed RNA polymerase gamma chain [K03046; EC 2.7.7.6]
  Cylst_5242: DNA-directed RNA polymerase subunit beta' [K03046; EC 2.7.7.6]
  Cylst_3026: DNA-directed RNA polymerase, alpha subunit [K03040; EC 2.7.7.6]
  Cylst_3603: DNA-directed RNA polymerase, subunit K/omega [K03060; EC 2.7.7.6]
